Organism: Mus musculus (translated from human by orthology)
Evidence: text mining, prediction, high-throughput screens or automatic expansion of pathway diagrams; not curated as such by hand

Text-mined or predicted regulation:
- Prkdc (DNA-dependent protein kinase catalytic subunit) acts on [this gene product] [REACH; PMID 25812014]
- Tlr9 (Toll-like receptor 9) acts on [this gene product] [REACH; PMID 25812014]
- Cebpd (CCAAT/enhancer-binding protein delta) induces transcription of [this gene product] [ExTRI; PMID 22514649]
- Irf6 (Interferon regulatory factor 6) induces transcription of [this gene product] [ExTRI; PMID 24872416]
- Rara (Retinoic acid receptor alpha) induces transcription of [this gene product] [ExTRI; PMID 19752193]
- Transcription factors without a cited paper, each regulates transcription of [this gene product]: Cebpa, Ctcf, E2f1, Egr1, Hnf4a [PAZAR, DoRothEA confidence D]; Smad5 [ReMap, DoRothEA confidence D]
- Phosphorylation at Thr66 by Irak3 [NCI-PID; PMID 10854325, 11960013, 12150927, 12538665, 9430229]
- Phosphorylation at Thr209 by Irak4 [REACH, Sparser; PMID 26143580, 31799178]; Tlr9 [REACH; PMID 25812014]; Prkdc [REACH; PMID 25812014]
- Phosphorylation at Ser376 by Irak3 [NCI-PID; PMID 10854325, 11960013, 12150927, 12538665, 9430229]
- Phosphorylation at Thr387 by Irak3 [NCI-PID; PMID 10854325, 11960013, 12150927, 12538665, 9430229]

Target: Irak1
Identifier: Q62406
Protein name: Interleukin-1 receptor-associated kinase 1